Lipid metabolism > glycerolipid biosynthesis > phosphatidylethanolamine > mitochondrial phosphatidylserine decarboxylation pathway > membrane juxtaposition-dependent route
Asparagus officinalis, MapMan bin assignment (PLAZA 5.0)

Identifier: 5.2.4.3.2
Parent bin: Lipid metabolism > glycerolipid biosynthesis > phosphatidylethanolamine > mitochondrial phosphatidylserine decarboxylation pathway
Child terms with annotated genes: Lipid metabolism > glycerolipid biosynthesis > phosphatidylethanolamine > mitochondrial phosphatidylserine decarboxylation pathway > membrane juxtaposition-dependent route > MICOS complex (5)

Lipid metabolism > glycerolipid biosynthesis > phosphatidylethanolamine > mitochondrial phosphatidylserine decarboxylation pathway > membrane juxtaposition-dependent route > MICOS complex (5):
- evm.TU.AsparagusV1_02.1933.V1.1
- evm.TU.AsparagusV1_02.617.V1.1
- evm.TU.AsparagusV1_08.2216.V1.1
- evm.TU.AsparagusV1_08.3004.V1.1
- evm.TU.AsparagusV1_Unassigned.15.V1.1
